Organism: Eucalyptus grandis
Source: MapMan bin assignment (PLAZA 5.0)

Genes assigned to this bin (4):
- LOC104421596 (endoglucanase 5)
- LOC104441656 (endoglucanase 6)
- LOC104441784 (endoglucanase 19)
- LOC104443988 (endoglucanase 6)

MapMan bin: Cell wall organisation > cellulose > cellulose modification > class-C endo-1,4-beta-glucanase
Identifier: 21.1.3.2
Parent bin: Cell wall organisation > cellulose > cellulose modification
